# Nucleotide metabolism > purines > GMP biosynthesis

Organism: Secale cereale
Source: MapMan bin assignment (PLAZA 5.0)

Nucleotide metabolism > purines > GMP biosynthesis > AMP deaminase activities (5):
- GWHGASIY006158
- GWHGASIY003071
- GWHGASIY003103
- GWHGASIY042272
- GWHGASIY006749

Nucleotide metabolism > purines > GMP biosynthesis > IMP dehydrogenase (IMPDH) (2):
- GWHGASIY029017
- GWHGASIY029022

Nucleotide metabolism > purines > GMP biosynthesis > GMP synthetase (GMPS) (2):
GWHGASIY003372 GWHGASIY023278

Identifier: 6.1.2
Parent bin: Nucleotide metabolism > purines
Child terms with annotated genes: Nucleotide metabolism > purines > GMP biosynthesis > AMP deaminase activities (5); Nucleotide metabolism > purines > GMP biosynthesis > IMP dehydrogenase (IMPDH) (2); Nucleotide metabolism > purines > GMP biosynthesis > GMP synthetase (GMPS) (2)
